A KEGG organism pathway
Organism: Burkholderia cenocepacia H111 (Prokaryotes > Bacteria > Betaproteobacteria > Burkholderia)
Projected from a reference pathway through KEGG orthologs, so not all of it need apply to this organism.

Reaction sequence 1
Step 1: Acetyl-CoA + Oxaloacetate <=> Citrate. Citrate + CoA <=> Acetyl-CoA + H2O + Oxaloacetate (R00351, EC 2.3.3.1, 2.3.3.5). Catalysed by citrate synthase: I35_4730, I35_2604, gltA (I35_4892); 2-methylcitrate synthase: prpC (I35_6588).
Step 2: Citrate <=> cis-Aconitate. Citrate <=> cis-Aconitate + H2O (R01325, EC 4.2.1.3). Catalysed by aconitate hydratase: acnA (I35_4881); aconitate hydratase 2 / 2-methylisocitrate dehydratase: acnB (I35_5712).
Step 3: cis-Aconitate <=> Isocitrate. Isocitrate <=> cis-Aconitate + H2O (R01900, EC 4.2.1.3). Catalysed by aconitate hydratase: acnA; aconitate hydratase 2 / 2-methylisocitrate dehydratase: acnB.
Step 4: Isocitrate => Glyoxylate. Isocitrate <=> Succinate + Glyoxylate (R00479, EC 4.1.3.1). Catalysed by isocitrate/methylisocitrate lyase: I35_5447, aceA (I35_2045).
Step 5: Acetyl-CoA + Glyoxylate <=> (S)-Malate. (S)-Malate + CoA <=> Acetyl-CoA + H2O + Glyoxylate (R00472, EC 2.3.3.9). Catalysed by malate synthase: glcB (I35_6701), aceB (I35_2049).
Step 6: (S)-Malate <=> Oxaloacetate. (S)-Malate + NAD+ <=> Oxaloacetate + NADH + H+ (R00342, EC 1.1.1.37). Catalysed by malate dehydrogenase: mdh (I35_4885).

Further reactions
- Acetyl-CoA => Acetoacetyl-CoA. 2 Acetyl-CoA <=> CoA + Acetoacetyl-CoA (R00238, EC 2.3.1.16, 2.3.1.9). Catalysed by acetyl-CoA C-acetyltransferase: I35_1780, I35_5943, I35_7860, I35_5484, I35_5490, I35_1898, I35_2839, bktB (I35_7773).
- Acetoacetyl-CoA => (R)-3-Hydroxybutanoyl-CoA. (R)-3-Hydroxybutanoyl-CoA + NADP+ <=> Acetoacetyl-CoA + NADPH + H+ (R01977, EC 1.1.1.36). Catalysed by acetoacetyl-CoA reductase: phbB (I35_1779), phbB (I35_2838).
- 2-Phosphoglycolate => Glycolate. 2-Phosphoglycolate + H2O <=> Glycolate + Orthophosphate (R01334, EC 3.1.3.18). Catalysed by phosphoglycolate phosphatase: I35_0981, I35_5796, I35_5908, I35_0390.
- Glycolate + Oxygen <=> Glyoxylate + Hydrogen peroxide (R00475, EC 1.1.3.15). Catalysed by glycolate dehydrogenase FAD-linked subunit: glcD (I35_6697), glcD (I35_0586); glycolate dehydrogenase FAD-binding subunit: glcE (I35_6698), glcE (I35_0585); glycolate dehydrogenase iron-sulfur subunit: glcF (I35_6699), glcF (I35_0584).
- Hydrogen peroxide => Oxygen. 2 Hydrogen peroxide <=> Oxygen + 2 H2O (R00009, EC 1.11.1.6). Catalysed by catalase: I35_4851, I35_3257, I35_7583.
- Glycine => L-Serine. 5,10-Methylenetetrahydrofolate + Glycine + H2O <=> Tetrahydrofolate + L-Serine (R00945, EC 2.1.2.1). Catalysed by glycine hydroxymethyltransferase: I35_7812, I35_7821, I35_0654, glyA (I35_6217).
- Hydroxypyruvate => D-Glycerate. D-Glycerate + NAD+ <=> Hydroxypyruvate + NADH + H+ (R01388, EC 1.1.1.29, 1.1.1.81). Catalysed by glycerate dehydrogenase: hprA (I35_1661); glyoxylate/hydroxypyruvate/2-ketogluconate reductase: tkrA (I35_1718), I35_0972; glyoxylate/hydroxypyruvate reductase: I35_7403, I35_3033.
- Hydroxypyruvate => D-Glycerate. D-Glycerate + NADP+ <=> Hydroxypyruvate + NADPH + H+ (R01392, EC 1.1.1.79, 1.1.1.81). Catalysed by glyoxylate/hydroxypyruvate/2-ketogluconate reductase: tkrA, I35_0972; glyoxylate/hydroxypyruvate reductase: I35_7403, I35_3033.
- Glycine => Ammonia. Glycine + Tetrahydrofolate + NAD+ <=> 5,10-Methylenetetrahydrofolate + Ammonia + CO2 + NADH + H+ (R01221, EC 1.4.1.27). Catalysed by glycine cleavage system P protein (glycine dehydrogenase): gcvP (I35_0075); dihydrolipoyl dehydrogenase: I35_2136, odhL (I35_1415), lpdV (I35_1126); glycine cleavage system T protein (aminomethyltransferase): gcvT (I35_0077); glycine cleavage system H protein: gcvH (I35_0076).
- Glyoxylate => 2-Hydroxy-3-oxopropanoate. 2 Glyoxylate <=> 2-Hydroxy-3-oxopropanoate + CO2 (R00013, EC 4.1.1.47). Catalysed by tartronate-semialdehyde synthase: gcl (I35_1869).
- Oxalate => Formate. Oxalate <=> Formate + CO2 (R00522, EC 4.1.1.2). Catalysed by oxalate decarboxylase: I35_5640.
- Formate <=> CO2. Formate + NAD+ <=> H+ + CO2 + NADH (R00519, EC 1.17.1.9). Catalysed by formate dehydrogenase major subunit: fdsA (I35_0897), I35_4936; formate dehydrogenase iron-sulfur subunit: fdsB (I35_0898), fdnH (I35_4937); formate dehydrogenase subunit delta: fdsD (I35_0896); formate dehydrogenase subunit gamma: fdsG (I35_0899), fdnI (I35_4938).
- Glycolate <=> Glyoxylate. Glycolate + NADP+ <=> Glyoxylate + NADPH + H+ (R00465, EC 1.1.1.79). Catalysed by glyoxylate/hydroxypyruvate/2-ketogluconate reductase: tkrA, I35_0972; glyoxylate/hydroxypyruvate reductase: I35_7403, I35_3033.
- Glycolate => Glyoxylate. Glycolate + Acceptor <=> Glyoxylate + Reduced acceptor (R00476, EC 1.1.99.14). Catalysed by glycolate dehydrogenase FAD-linked subunit: glcD; glycolate dehydrogenase FAD-binding subunit: glcE; glycolate dehydrogenase iron-sulfur subunit: glcF.
- Glycolate <=> Glyoxylate. Glycolate + NAD+ <=> Glyoxylate + NADH + H+ (R00717, EC 1.1.1.29). Catalysed by glycerate dehydrogenase: hprA.
- L-Glutamate => L-Glutamine. ATP + L-Glutamate + Ammonia <=> ADP + Orthophosphate + L-Glutamine (R00253, EC 6.3.1.2). Catalysed by glutamine synthetase: puuA (I35_5935), glnA (I35_2151), I35_2165, I35_3068.
- Hydroxypyruvate <=> 2-Hydroxy-3-oxopropanoate (R01394, EC 5.3.1.22). Catalysed by hydroxypyruvate isomerase: hyi (I35_1870).
- D-Glycerate <=> 2-Hydroxy-3-oxopropanoate. D-Glycerate + NAD+ <=> 2-Hydroxy-3-oxopropanoate + NADH + H+ (R01745, EC 1.1.1.60). Catalysed by 2-hydroxy-3-oxopropionate reductase: glxR (I35_1871).
- D-Glycerate <=> 2-Hydroxy-3-oxopropanoate. D-Glycerate + NADP+ <=> 2-Hydroxy-3-oxopropanoate + NADPH + H+ (R01747, EC 1.1.1.60). Catalysed by 2-hydroxy-3-oxopropionate reductase: glxR.
- D-Glycerate => 2-Phospho-D-glycerate. D-Glycerate + ATP <=> 2-Phospho-D-glycerate + ADP (R08572, EC 2.7.1.165). Catalysed by glycerate 2-kinase: I35_1920.
- Acetate => Acetyl-CoA. ATP + Acetate + CoA <=> AMP + Diphosphate + Acetyl-CoA (R00235, EC 6.2.1.1). Catalysed by acetyl-CoA synthetase: I35_7862, I35_1201, I35_2210, I35_6268, I35_7673, I35_6079.
- 4-Hydroxy-2-oxoglutarate <=> Pyruvate + Glyoxylate (R00470, EC 4.1.3.42). Catalysed by 2-dehydro-3-deoxyphosphogluconate aldolase / (4S)-4-hydroxy-2-oxoglutarate aldolase: eda (I35_0509).
- N-Formylderivatives => Formate. N-Formyl-L-glutamate + H2O <=> Formate + L-Glutamate (R00525, EC 3.5.1.68). Catalysed by N-formylglutamate deformylase: I35_2168.
- N-Formylderivatives => Formate. 10-Formyltetrahydrofolate + H2O <=> Formate + Tetrahydrofolate (R00944, EC 3.5.1.10). Catalysed by formyltetrahydrofolate deformylase: purU (I35_2848), purU (I35_6206).
- N-Formylderivatives => Formate. L-Formylkynurenine + H2O <=> Formate + L-Kynurenine (R01959, EC 3.5.1.9). Catalysed by arylformamidase: I35_1665; arylformamidase: I35_2647.
- meso-Tartaric acid <=> 2-Hydroxy-3-oxosuccinate. meso-Tartaric acid + NAD+ <=> 2-Hydroxy-3-oxosuccinate + NADH + H+ (R02545, EC 1.1.1.93). Catalysed by tartrate dehydrogenase/decarboxylase / D-malate dehydrogenase: I35_7292, I35_4642, I35_4016.
- (R,R)-Tartaric acid <=> 2-Hydroxy-3-oxosuccinate. (R,R)-Tartaric acid + NAD+ <=> 2-Hydroxy-3-oxosuccinate + NADH + H+ (R06180, EC 1.1.1.93). Catalysed by tartrate dehydrogenase/decarboxylase / D-malate dehydrogenase: I35_7292, I35_4642, I35_4016.

Compounds on the reference map, across all species
Oxygen; CO2; Ammonia; Pyruvate; Acetyl-CoA; L-Glutamate; 2-Oxoglutarate; Hydrogen peroxide; Acetate; Oxaloacetate; Glycine; Succinate; Glyoxylate; Formate; L-Glutamine; L-Serine; Succinyl-CoA; Propanoyl-CoA; Glycerone phosphate; Butanoyl-CoA; (S)-Malate; Citrate; Glycolate; Hydroxypyruvate; 3-Phospho-D-glycerate; Oxalate; D-Glycerate; Glycolaldehyde; Isocitrate; Oxalyl-CoA; Acetoacetyl-CoA; cis-Aconitate; meso-Tartaric acid; 2-Phospho-D-glycerate; (S)-Methylmalonyl-CoA; Formyl-CoA; Crotonoyl-CoA; Pentanoyl-CoA; (R,R)-Tartaric acid; Dihydroxyfumarate; 2-Phosphoglycolate; 4-Hydroxy-2-oxoglutarate; 2-Hydroxy-3-oxopropanoate; D-Ribulose 1,5-bisphosphate; (R)-Methylmalonyl-CoA; Ethylene glycol; Mesaconate; 3-Ethylmalate; 3-Oxalomalate; 3-Propylmalate; Formyl phosphate; 2-Hydroxy-3-oxoadipate; 2-Hydroxy-3-oxosuccinate; trans-2,3-Epoxysuccinate; (R)-3-Hydroxybutanoyl-CoA; L-threo-3-Methylaspartate; L-Malyl-CoA; L-erythro-3-Methylmalyl-CoA; 2-Methylfumaryl-CoA; N-Formylderivatives; (2S)-Ethylmalonyl-CoA; (2S)-Methylsuccinyl-CoA; (2R)-Ethylmalonyl-CoA; D-Ribulose 1-phosphate

This pathway is Glyoxylate and dicarboxylate metabolism - Burkholderia cenocepacia H111.
KEGG pathway bceo00630
Class: Metabolism > Carbohydrate metabolism

Modules complete in this genome
- Glyoxylate cycle (M00012)
- Glycine cleavage system (M00621)

Related pathways
- Glycolysis / Gluconeogenesis; Citrate cycle (TCA cycle); Pentose phosphate pathway; Ascorbate and aldarate metabolism; Fatty acid degradation; Purine metabolism; Alanine, aspartate and glutamate metabolism; Glycine, serine and threonine metabolism; Pyruvate metabolism; Carbon fixation by Calvin cycle; Vitamin B6 metabolism; Nitrogen metabolism
